NAD Metabolism in Thioalkalivibrio versutus D301
Subsystem of EMBL GEMs Thioalkalivibrio versutus D301, a genome-scale metabolic model of Thioalkalivibrio versutus D301. It holds 5 reactions and 3 genes.
The model file names no subsystems; reactions are grouped by the subsystem or pathway that their identifiers have in BiGG, VMH, KEGG or MetaCyc, so a group may be only a fragment of its pathway.

reaction | equation | compartment | EC | gene rule | PMID
NADS2: Nicotinate-mononucleotide adenylyltransferase | ATP + Deamino-NAD+ + L-Glutamine + H2O => AMP + L-Glutamate + H+ + NAD+ + Diphosphate | cytosol | 6.3.5.1 | WP_047251628.1 | -
NMNHYD: Nicotinamide ribonucleotide phosphohydrolase | H2O + NMN => Phosphate + N Ribosylnicotinamide C11H15N2O5 | cytosol | 3.1.3.5 | WP_047251112.1 or WP_047251630.1 | -
NP1: Nucleotide phosphatase | H+ + Nicotinate + Alpha-D-Ribose 1-phosphate => Phosphate + Nicotinate D-ribonucleoside | cytosol | 2.4.2.1 | - | -
NICRNS: Nicotinate D-ribonucleotide synthase (ATP) | ATP + Nicotinate D-ribonucleoside => ADP + H+ + Nicotinate D-ribonucleotide | cytosol | 2.7.1.173 | WP_047251112.1 or WP_047251630.1 | -
NT5C: 5'-nucleotidase | H2O + Nicotinate D-ribonucleotide => Phosphate + Nicotinate D-ribonucleoside | cytosol | 3.1.3.5 | WP_047251112.1 | -

Genes: WP_047251628.1, WP_047251112.1, WP_047251630.1